Thiamine metabolism - Actinomadura sp. WMMB 499
KEGG pathway actw00730
Organism: Actinomadura sp. WMMB 499 (Prokaryotes > Bacteria > Actinomycetota > Actinomadura)
Derived from the reference map by orthology, which does not show that the pathway is active here.
Class: Metabolism > Metabolism of cofactors and vitamins

Thiamine biosynthesis, prokaryotes, AIR (+ DXP/glycine) => TMP/TPP (module M00895, partly present)
Step 1: Sulfur-carrier protein => Adenylyl-[sulfur-carrier protein]. Reaction R07459. No gene is listed for this step.
Step 2: Adenylyl-[sulfur-carrier protein] => Thiocarboxy-[sulfur-carrier protein]. [Enzyme]-S-sulfanylcysteine + Adenylyl-[sulfur-carrier protein] + Reduced acceptor <=> AMP + Thiocarboxy-[sulfur-carrier protein] + [Enzyme]-cysteine + Acceptor (R07461, EC 2.8.1.4). Catalysed by tRNA uracil 4-sulfurtransferase: thiI (F7P10_36465).
Step 3: New starting compound: Glycine => Iminoglycine. Glycine + Oxygen <=> Iminoglycine + Hydrogen peroxide (R07463, EC 1.4.3.19). Catalysed by glycine oxidase: thiO (F7P10_36535).
Step 4: 1-Deoxy-D-xylulose 5-phosphate + Iminoglycine + Thiocarboxy-[sulfur-carrier protein] => 2-[(2R,5Z)-2-Carboxy-4-methylthiazol-5(2H)-ylidene]ethyl phosphate. 1-Deoxy-D-xylulose 5-phosphate + Iminoglycine + Thiocarboxy-[sulfur-carrier protein] <=> 2-[(2R,5Z)-2-Carboxy-4-methylthiazol-5(2H)-ylidene]ethyl phosphate + Sulfur-carrier protein + 2 H2O (R10247, EC 2.8.1.10). Catalysed by thiazole synthase: F7P10_36525.
Step 5: 2-[(2R,5Z)-2-Carboxy-4-methylthiazol-5(2H)-ylidene]ethyl phosphate => 2-(2-Carboxy-4-methylthiazol-5-yl)ethyl phosphate. Reaction R09977. No gene is listed for this step.
Step 6: New starting compound: Aminoimidazole ribotide => 4-Amino-2-methyl-5-(phosphooxymethyl)pyrimidine. Aminoimidazole ribotide + S-Adenosyl-L-methionine <=> 4-Amino-2-methyl-5-(phosphooxymethyl)pyrimidine + 5'-Deoxyadenosine + L-Methionine + Formate + CO (R03472, EC 4.1.99.17). Catalysed by phosphomethylpyrimidine synthase: thiC (F7P10_41425).
Step 7: 4-Amino-2-methyl-5-(phosphooxymethyl)pyrimidine => 4-Amino-5-hydroxymethyl-2-methylpyrimidine diphosphate. ATP + 4-Amino-2-methyl-5-(phosphooxymethyl)pyrimidine <=> ADP + 4-Amino-5-hydroxymethyl-2-methylpyrimidine diphosphate (R04509, EC 2.7.4.7). Catalysed by hydroxymethylpyrimidine/phosphomethylpyrimidine kinase: thiD (F7P10_33730).
Step 8: 4-Amino-5-hydroxymethyl-2-methylpyrimidine diphosphate + 2-(2-Carboxy-4-methylthiazol-5-yl)ethyl phosphate => Thiamin monophosphate. 4-Amino-5-hydroxymethyl-2-methylpyrimidine diphosphate + 2-(2-Carboxy-4-methylthiazol-5-yl)ethyl phosphate <=> Thiamin monophosphate + Diphosphate + CO2 (R10712, EC 2.5.1.3). Catalysed by thiamine-phosphate pyrophosphorylase: F7P10_36550.
Step 9: Thiamin monophosphate => Thiamin diphosphate. ATP + Thiamin monophosphate <=> ADP + Thiamin diphosphate (R00617, EC 2.7.4.16). Catalysed by thiamine-monophosphate kinase: F7P10_33720.

Thiamine salvage pathway, HMP/HET => TMP (module M00899, partly present)
Step 1: 5-(2-Hydroxyethyl)-4-methylthiazole => 4-Methyl-5-(2-phosphooxyethyl)thiazole. Reaction R04448. No gene is listed for this step.
Step 2: New starting compound: 4-Amino-5-hydroxymethyl-2-methylpyrimidine => 4-Amino-2-methyl-5-(phosphooxymethyl)pyrimidine. ATP + 4-Amino-5-hydroxymethyl-2-methylpyrimidine <=> ADP + 4-Amino-2-methyl-5-(phosphooxymethyl)pyrimidine (R03471, EC 2.7.1.49). Catalysed by hydroxymethylpyrimidine/phosphomethylpyrimidine kinase: thiD.
Step 3: 4-Amino-2-methyl-5-(phosphooxymethyl)pyrimidine => 4-Amino-5-hydroxymethyl-2-methylpyrimidine diphosphate. Reaction R04509 (thiD), as in step 7 of module M00895.
Step 4: 4-Amino-5-hydroxymethyl-2-methylpyrimidine diphosphate + 4-Methyl-5-(2-phosphooxyethyl)thiazole => Thiamin monophosphate. 4-Amino-5-hydroxymethyl-2-methylpyrimidine diphosphate + 4-Methyl-5-(2-phosphooxyethyl)thiazole <=> Diphosphate + Thiamin monophosphate (R03223, EC 2.5.1.3). Catalysed by thiamine-phosphate pyrophosphorylase: F7P10_36550.

Further reactions
Thiamin monophosphate => Thiamine. Thiamin monophosphate + H2O <=> Thiamine + Orthophosphate (R02135, EC 3.1.3.100). Catalysed by ribosome biogenesis GTPase / thiamine phosphate phosphatase: rsgA (F7P10_14550), rsgA (F7P10_32030).
Thiamin diphosphate => Thiamin monophosphate. Thiamin diphosphate + H2O <=> Thiamin monophosphate + Orthophosphate (R00615, EC 3.6.1.-). Catalysed by ribosome biogenesis GTPase / thiamine phosphate phosphatase: rsgA.
Thiamin diphosphate => Thiamin triphosphate. Thiamin diphosphate + ADP <=> Thiamin triphosphate + AMP (R11319, EC 2.7.4.3). Catalysed by adenylate kinase: F7P10_25095.
Thiamine => 4-Amino-5-hydroxymethyl-2-methylpyrimidine + 5-(2-Hydroxyethyl)-4-methylthiazole. Thiamine + H2O <=> 4-Amino-5-hydroxymethyl-2-methylpyrimidine + 5-(2-Hydroxyethyl)-4-methylthiazole + H+ (R02133, EC 3.5.99.2). Catalysed by thiaminase (transcriptional activator TenA): F7P10_19925, F7P10_39675.
4-Amino-5-aminomethyl-2-methylpyrimidine => 4-Amino-5-hydroxymethyl-2-methylpyrimidine. 4-Amino-5-aminomethyl-2-methylpyrimidine + H2O <=> 4-Amino-5-hydroxymethyl-2-methylpyrimidine + Ammonia (R09993, EC 3.5.99.2). Catalysed by thiaminase (transcriptional activator TenA): F7P10_19925, F7P10_39675.
D-Glyceraldehyde 3-phosphate + Pyruvate => 1-Deoxy-D-xylulose 5-phosphate. Pyruvate + D-Glyceraldehyde 3-phosphate <=> 1-Deoxy-D-xylulose 5-phosphate + CO2 (R05636, EC 2.2.1.7). Catalysed by 1-deoxy-D-xylulose-5-phosphate synthase: dxs (F7P10_05710).
[Enzyme]-cysteine + L-Cysteine => [Enzyme]-S-sulfanylcysteine. [Enzyme]-cysteine + L-Cysteine <=> [Enzyme]-S-sulfanylcysteine + L-Alanine (R07460, EC 2.8.1.7). Catalysed by cysteine desulfurase: F7P10_36260.
